Pathway: D-Amino acid metabolism - Lacticaseibacillus styriensis
KEGG pathway lsb00470
Organism: Lacticaseibacillus styriensis (Prokaryotes > Bacteria > Bacilli > Lacticaseibacillus)
Derived from the reference map by orthology, which does not show that the pathway is active here.
Only part of this genome's gene assignments is listed here.
Class: Metabolism > Metabolism of other amino acids

## Reactions
  L-Alanine <=> D-Alanine (R00401, EC 5.1.1.1). Catalysed by alanine racemase: alr (LACSTY_002479).
  D-Alanine => O-D-Alanyl-poly(ribitol phosphate). ATP + D-Alanine + Poly(ribitol phosphate) <=> AMP + Diphosphate + O-D-Alanyl-poly(ribitol phosphate) (R02718, EC 6.1.1.13). Catalysed by D-alanine--poly(phosphoribitol) ligase subunit 1: dltA (LACSTY_000684); D-alanine--poly(phosphoribitol) ligase subunit 2: dltC (LACSTY_000686).
  D-Glutamine => D-Glutamate. D-Glutamine + H2O <=> D-Glutamate + Ammonia (R01579, EC 3.5.1.2). Catalysed by phosphoribosylformylglycinamidine synthase subunit PurQ / glutaminase: purQ (LACSTY_001718).
  D-Glutamate => UDP-N-acetylmuramoyl-L-alanyl-D-glutamate. ATP + UDP-N-acetylmuramoyl-L-alanine + D-Glutamate <=> ADP + Orthophosphate + UDP-N-acetylmuramoyl-L-alanyl-D-glutamate (R02783, EC 6.3.2.9). Catalysed by UDP-N-acetylmuramoylalanine--D-glutamate ligase: murD (LACSTY_001257).
  LL-2,6-Diaminoheptanedioate <=> meso-2,6-Diaminoheptanedioate (R02735, EC 5.1.1.7). Catalysed by diaminopimelate epimerase: dapF (LACSTY_000096).
  meso-2,6-Diaminoheptanedioate => L-Lysine. meso-2,6-Diaminoheptanedioate <=> L-Lysine + CO2 (R00451, EC 4.1.1.20). Catalysed by diaminopimelate decarboxylase: lysA (LACSTY_000094).
